One subsystem of EMBL GEMs Deinococcus hopiensis KR 140, a genome-scale metabolic model of Deinococcus hopiensis KR 140: 6 reactions and 3 genes.
The model file names no subsystems; reactions are grouped by the subsystem or pathway that their identifiers have in BiGG, VMH, KEGG or MetaCyc, so a group may be only a fragment of its pathway.

- H2O + Xylan (4 backbone units, 1 glcur side chain) ⇌ D-Glucuronate + Xylotetraose in the cytosol. Alpha-glucuronidase, de-branching xylan, no gene assigned.
- 3 H2O + Xylotetraose ⇌ 4 D-Xylose in the cytosol. Exo-xylosidase, encoded by WP_084045688.1 or WP_084045695.1.
- 2 H2O + Xylotriose ⇌ 3 D-Xylose in the cytosol. Exo-xylosidase, encoded by WP_084045688.1 or WP_084045695.1.
- H2O + Xylobiose ⇌ 2 D-Xylose in the cytosol. Exo-xylosidase, encoded by WP_084045688.1 or WP_084045695.1.
- H2O + Xylan (12 backbone units, 3 glcur side chain) → Xylan (4 backbone units, 1 glcur side chain) + Xylan (8 backbone units, 2 glcur side chain) in the extracellular space. Xylanase (endo-acting) (extracellular), encoded by WP_084047697.1.
- H2O + Xylan (8 backbone units, 2 glcur side chain) → 2 Xylan (4 backbone units, 1 glcur side chain) in the extracellular space. Xylanase (endo-acting) (extracellular), encoded by WP_084047697.1.

Subsystem: Xylan Metabolism